MapMan bin: Redox homeostasis > ascorbate-based redox regulation > ascorbate metabolism
Species: Oryza sativa ssp. indica
Database: MapMan bin assignment (PLAZA 5.0)
Identifier: 10.5.6
Parent bin: Redox homeostasis > ascorbate-based redox regulation
Child terms with annotated genes: Redox homeostasis > ascorbate-based redox regulation > ascorbate metabolism > L-galactose biosynthesis pathway (15); Redox homeostasis > ascorbate-based redox regulation > ascorbate metabolism > L-gulose and D-gluconorate biosynthesis pathways (9); Redox homeostasis > ascorbate-based redox regulation > ascorbate metabolism > ascorbate transporter (2)

Redox homeostasis > ascorbate-based redox regulation > ascorbate metabolism > L-galactose biosynthesis pathway (15):
OsR498G1220911800.01, OsR498G1120431000.01, OsR498G0306468300.01, OsR498G0305644600.01, OsR498G0917355600.01, OsR498G1119403800.01, OsR498G0102328500.01, OsR498G0100091900.01, OsR498G1018728100.01, OsR498G1221615000.01, OsR498G0102527100.01, OsR498G0815508600.01, OsR498G1221061600.01, OsR498G1120467700.01, OsR498G0409505900.01

Redox homeostasis > ascorbate-based redox regulation > ascorbate metabolism > L-gulose and D-gluconorate biosynthesis pathways (9):
- OsR498G0101791000.01
- OsR498G0202876000.01
- OsR498G0202876200.01
- OsR498G0306381300.01
- OsR498G0408279200.01
- OsR498G0408283000.01
- OsR498G0408287300.01
- OsR498G0815068800.01
- OsR498G0816473200.01

Redox homeostasis > ascorbate-based redox regulation > ascorbate metabolism > ascorbate transporter (2):
- OsR498G0100670100.01
- OsR498G0917974300.01
